# Mismatch repair - Dolosigranulum pigrum
KEGG pathway dpm03430
Organism: Dolosigranulum pigrum (Prokaryotes > Bacteria > Bacilli > Dolosigranulum)
Genes are placed on KEGG's reference pathway by orthology. The organism may not use every step.
Class: Genetic Information Processing > Replication and repair

[Genes]
- mutS (FNV33_03475): DNA mismatch repair protein MutS [K03555]
- FNV33_05945: endonuclease MutS2 [K07456]
- mutL (FNV33_03480): DNA mismatch repair endonuclease MutL [K03572]
- pcrA (FNV33_05680): DNA helicase PcrA [K03657; EC 5.6.2.4]
- FNV33_05460: exodeoxyribonuclease VII large subunit [K03601; EC 3.1.11.6]
- FNV33_05455: exodeoxyribonuclease VII small subunit [K03602; EC 3.1.11.6]
- recJ (FNV33_06125): single-stranded-DNA-specific exonuclease RecJ [K07462; EC 3.1.-.-]
- ssb (FNV33_00265): single-stranded DNA-binding protein [K03111]
- FNV33_02420: single-stranded DNA-binding protein [K03111]
- dnaE (FNV33_06275): DNA polymerase III subunit alpha [K02337; EC 2.7.7.7]
- FNV33_04630: PolC-type DNA polymerase III [K03763; EC 2.7.7.7]
- dnaN (FNV33_00220): DNA polymerase III subunit beta [K02338; EC 2.7.7.7]
- dnaX (FNV33_01725): DNA polymerase III subunit gamma/tau [K02343; EC 2.7.7.7]
- holA (FNV33_07755): DNA polymerase III subunit delta [K02340; EC 2.7.7.7]
- holB (FNV33_01750): DNA polymerase III subunit delta' [K02341; EC 2.7.7.7]
- ligA (FNV33_05675): NAD-dependent DNA ligase LigA [K01972; EC 6.5.1.2]
